Type IX secretion/gliding motility system in Nibribacter ruber BT10

Genome GCF_009913235.1 (Bacteroidota); 16 of 17 orthologous groups present.

- PorK, Type IX secretion system/gliding motility periplasmic component PorK/GldK, forms PorK-PorN ring (COG6063): GU926_RS10735 (WP_160691705.1, 344 aa)
- PorL, Type IX secretion system/gliding motility motor stator component PorL/GldL (COG6064): GU926_RS10730 (WP_160691695.1, 264 aa)
- PorM, Type IX secretion system/gliding motility motor rotor component PorM/GldM (COG6065): GU926_RS10725 (WP_160691693.1, 531 aa)
- PorN, Type IX secretion system/gliding motility periplasmic component PorN/GldN, forms PorK-PorN ring (COG6066): GU926_RS10720 (WP_198001405.1, 340 aa)
- PorP, Outer membrane porin, includes type IX secretion system component PorP/SprF (COG6067): GU926_RS04065 (WP_160689272.1, 332 aa), GU926_RS07035 (WP_160690369.1, 305 aa), GU926_RS08660 (WP_160690967.1, 318 aa), GU926_RS08830 (WP_160691035.1, 348 aa), GU926_RS09225 (WP_232058279.1, 331 aa), GU926_RS10460 (WP_160691584.1, 315 aa), GU926_RS10740 (WP_232058295.1, 323 aa), GU926_RS12150 (WP_160692227.1, 323 aa), GU926_RS14305 (WP_160693063.1, 314 aa), GU926_RS17900 (WP_160694328.1, 337 aa)
- PorQ, Type IX secretion system outer membrane component PorQ (COG6068): GU926_RS07245 (WP_160690458.1, 349 aa)
- PorT, Type IX secretion system outer membrane porin PorT/SprT, contains beta-barrel domain (COG6069): GU926_RS00920 (WP_160688117.1, 200 aa), GU926_RS01890 (WP_160688506.1, 229 aa), GU926_RS02645 (WP_160688750.1, 373 aa), GU926_RS05655 (WP_160689850.1, 464 aa), GU926_RS06735 (WP_160690256.1, 184 aa), GU926_RS07470 (WP_160690540.1, 257 aa), GU926_RS09450 (WP_160691249.1, 218 aa), GU926_RS09970 (WP_160691426.1, 190 aa), GU926_RS09975 (WP_160691428.1, 187 aa), GU926_RS09980 (WP_160691430.1, 220 aa), GU926_RS09985 (WP_232058288.1, 215 aa), GU926_RS10125 (WP_160691478.1, 233 aa), GU926_RS13885 (WP_160692891.1, 269 aa), GU926_RS14415 (WP_160693099.1, 215 aa), GU926_RS17400 (WP_160694145.1, 225 aa), GU926_RS17510 (WP_160694187.1, 404 aa)
- PorU, Type IX secretion system sortase component PorU (COG6070): GU926_RS05980 (WP_160689970.1, 1631 aa), GU926_RS09750 (WP_160691364.1, 1288 aa)
- PorV, Type IX secretion system outer membrane component PorV/LptO (COG6071): GU926_RS09755 (WP_160691366.1, 385 aa)
- PorW, Type IX secretion system component PorW/SprE, contains TPR repeats (COG6072): GU926_RS10705 (WP_160691680.1, 858 aa)
- Plug, Type IX secretion system periplasmic plug component (COG6074): GU926_RS00825 (WP_160688094.1, 444 aa)
- PorX, Response regulator PorX of type IX secretion system, combines REC and PglZ domains (COG6076): GU926_RS16225 (WP_160693713.1, 520 aa)
- SprA, Type IX secretion system outer membrane translocon component Sov/SprA (COG6073): GU926_RS09690 (WP_160691340.1, 2353 aa)
- SprB, Cell surface protein, contains SprB repeat of type IX secretion system (COG6075): GU926_RS08120 (WP_160690764.1, 690 aa), GU926_RS08395 (WP_160690873.1, 372 aa), GU926_RS08655 (WP_160690965.1, 5699 aa)
- CTD-A, Type IX system secreted protein, contains C-terminal sorting domain type A (COG6083): GU926_RS00260 (WP_160687893.1, 1498 aa), GU926_RS00600 (WP_160688019.1, 498 aa), GU926_RS03345 (WP_160689001.1, 657 aa), GU926_RS03350 (WP_160689004.1, 440 aa), GU926_RS03835 (WP_160689184.1, 679 aa), GU926_RS03840 (WP_160689186.1, 707 aa), GU926_RS04115 (WP_160689286.1, 843 aa), GU926_RS04145 (WP_160689298.1, 939 aa), GU926_RS04185 (WP_232058424.1, 1671 aa), GU926_RS04335 (WP_160689362.1, 1541 aa), GU926_RS04455 (WP_160689404.1, 564 aa), GU926_RS04840 (WP_232058433.1, 612 aa), GU926_RS05015 (WP_160689612.1, 605 aa), GU926_RS05240 (WP_160689695.1, 945 aa), GU926_RS06260 (WP_160690075.1, 229 aa), GU926_RS06265 (WP_160690077.1, 434 aa), GU926_RS06270 (WP_160690079.1, 438 aa), GU926_RS06275 (WP_317165642.1, 1786 aa), GU926_RS07045 (WP_160690371.1, 1130 aa), GU926_RS08065 (WP_160690744.1, 701 aa), GU926_RS08395 (WP_160690873.1, 372 aa), GU926_RS08410 (WP_160690879.1, 795 aa), GU926_RS09060 (WP_160691110.1, 136 aa), GU926_RS09150 (WP_160691144.1, 555 aa), GU926_RS09155 (WP_160691146.1, 618 aa), GU926_RS09235 (WP_160691174.1, 692 aa), GU926_RS09640 (WP_160691322.1, 470 aa), GU926_RS09710 (WP_160691348.1, 705 aa), GU926_RS10985 (WP_160691797.1, 1078 aa), GU926_RS11650 (WP_160692039.1, 562 aa), GU926_RS11865 (WP_160692118.1, 714 aa), GU926_RS14035 (WP_160692951.1, 956 aa), GU926_RS14230 (WP_160693033.1, 1130 aa), GU926_RS14445 (WP_160693109.1, 123 aa), GU926_RS14520 (WP_160693137.1, 744 aa), GU926_RS14700 (WP_160693195.1, 2418 aa), GU926_RS14785 (WP_160693225.1, 768 aa), GU926_RS15910 (WP_160693585.1, 1069 aa), GU926_RS15925 (WP_160693590.1, 470 aa), GU926_RS16045 (WP_160693645.1, 885 aa), GU926_RS16760 (WP_160693913.1, 1236 aa), GU926_RS16830 (WP_232058367.1, 205 aa), GU926_RS17725 (WP_160694264.1, 1182 aa)
- CTD-B, Type IX system secreted protein, contains C-terminal sorting domain type B (COG6085): GU926_RS01235 (WP_160688265.1, 544 aa), GU926_RS03270 (WP_160688972.1, 467 aa), GU926_RS04060 (WP_160689270.1, 1193 aa), GU926_RS05315 (WP_160689728.1, 908 aa), GU926_RS08655 (WP_160690965.1, 5699 aa), GU926_RS09230 (WP_232058280.1, 2267 aa), GU926_RS10465 (WP_160691586.1, 1620 aa), GU926_RS13825 (WP_160692870.1, 911 aa), GU926_RS14310 (WP_160693065.1, 1924 aa), GU926_RS14595 (WP_160693159.1, 619 aa), GU926_RS17905 (WP_160694330.1, 2105 aa), GU926_RS18655 (WP_160691033.1, 1228 aa)
Not found in this genome: CTD-C (COG6086)
